L-homocysteine biosynthesis in Struthio camelus australis

Class: Amino-acid biosynthesis. Proteins placed by automatic annotation (unreviewed entries).

Sub-pathway: L-homocysteine from S-adenosyl-L-homocysteine
Step 1 of 1: adenosylhomocysteinase (EC 3.13.2.1). Genes: N308_12182 (A0A093K1H2)
  S-adenosyl-L-homocysteine + H2O = L-homocysteine + adenosine [RHEA:21708]
